EMBL GEMs Gryllotalpicola ginsengisoli DSM 22003: Nitrogen metabolism
Organism: Gryllotalpicola ginsengisoli DSM 22003
6 reactions and 4 genes.
The model file names no subsystems; reactions are grouped by the subsystem or pathway that their identifiers have in BiGG, VMH, KEGG or MetaCyc, so a group may be only a fragment of its pathway.

reaction | equation | compartment | EC | gene rule | PMID
AGMDA: Agmatine deaminase | Agmatine + H2O -> H+ + Ammonium + N-Carbamoylputrescine | cytosol | 3.5.3.12 | - | -
CBPAH: N-carbamoylputrescine amidohydrolase | 2 H+ + 2 H2O + N-Carbamoylputrescine -> Bicarbonate + Ammonium + Putrescine | cytosol | - | WP_022881293.1 | -
ALLTN: Allantoinase | Allantoin + H2O -> Allantoate + H+ | cytosol | 3.5.2.5 | WP_022882515.1 | -
GLYCL_2: GLYCL 2 | CO2 + 5,10-Methylenetetrahydrofolate + Nicotinamide adenine dinucleotide - reduced + Ammonium -> Glycine + Nicotinamide adenine dinucleotide + 5,6,7,8-Tetrahydrofolate | cytosol | 2.1.2.10 | WP_022881340.1 | -
H2CO3D: Carboxylic acid dissociation | CO2 + H2O <-> Carbonic acid | cytosol | - | WP_022881363.1 | -
UGLYCH: Ureidoglycolate hydrolase | 2 H+ + H2O + (-)-Ureidoglycolate -> CO2 + Glyoxylate + 2 Ammonium | cytosol | 3.5.3.19 | - | -